Phytohormone action > ethylene > perception and signal transduction > receptor regulatory factor (RTE/RTH)
Allium sativum, MapMan bin assignment (PLAZA 5.0)

Identifier: 11.5.2.2
Parent bin: Phytohormone action > ethylene > perception and signal transduction

Genes assigned to this bin (2):
- Asa2G05119
- Asa7G07519
